Organism: Novibacillus thermophilus. Proteins placed by automatic annotation (unreviewed entries).

Sub-pathway: L-serine from 3-phospho-D-glycerate
Step 1 of 3: phosphoglycerate dehydrogenase (EC 1.1.1.95); 2-oxoglutarate reductase (EC 1.1.1.399). Genes: B0W44_13630 (A0A1U9K999)
  (2R)-3-phosphoglycerate + NAD(+) = 3-phosphooxypyruvate + NADH + H(+) [RHEA:12641]
  (R)-2-hydroxyglutarate + NAD(+) = 2-oxoglutarate + NADH + H(+) [RHEA:49612]

Pathway: L-serine biosynthesis (amino-acid biosynthesis) in Novibacillus thermophilus.
